A KEGG organism pathway
Organism: Campylobacter lari RM2100 (Prokaryotes > Bacteria > Campylobacterota > Campylobacter)
Projected from a reference pathway through KEGG orthologs, so not all of it need apply to this organism.

Genes
  rpoB (CLA_0449): DNA-directed RNA polymerase, beta subunit [K03043; EC 2.7.7.6]
  rpoC (CLA_0450): DNA-directed RNA polymerase, beta' subunit [K03046; EC 2.7.7.6]
  rpoA (CLA_0095): DNA-directed RNA polymerase, alpha subunit [K03040; EC 2.7.7.6]
  rpoZ (CLA_0616): DNA-directed RNA polymerase, omega subunit [K03060; EC 2.7.7.6]

The pathway described above: RNA polymerase - Campylobacter lari RM2100
KEGG pathway cla03020
Class: Genetic Information Processing > Transcription
